# Protein modification > phosphorylation > CK protein kinase superfamily

Organism: Sequoiadendron giganteum
Source: MapMan bin assignment (PLAZA 5.0)

Protein modification > phosphorylation > CK protein kinase superfamily > protein kinase (CKL) (4):
SEGI_25905, SEGI_31002, SEGI_06692, SEGI_28016

Protein modification > phosphorylation > CK protein kinase superfamily > protein kinase (MLK) (2):
SEGI_00257, SEGI_01722

Identifier: 18.4.4
Parent bin: Protein modification > phosphorylation
Child terms with annotated genes: Protein modification > phosphorylation > CK protein kinase superfamily > protein kinase (CKL) (4); Protein modification > phosphorylation > CK protein kinase superfamily > protein kinase (MLK) (2)
